EMBL GEMs Pseudooctadecabacter jejudonensis CECT 8397: Tyrosine metabolism
Organism: Pseudooctadecabacter jejudonensis CECT 8397
6 reactions and 7 genes.
The model file names no subsystems; reactions are grouped by the subsystem or pathway that their identifiers have in BiGG, VMH, KEGG or MetaCyc, so a group may be only a fragment of its pathway.

- 3-(4-Hydroxyphenyl)pyruvate + O2 => CO2 + Homogentisate in the cytosol. 4 Hydroxyphenylpyruvateoxygen oxidoreductase (EC 1.13.11.27), encoded by WP_085864774.1.
- O2 + Homogentisate => H+ + 4 Maleylacetoacetate in the cytosol. Homogentisateoxygen 1 2 oxidoreductase  decyclizing (EC 1.13.11.5), encoded by WP_085865714.1.
- 4 Maleylacetoacetate => 4 Fumarylacetoacetate in the cytosol. Maleylacetoacetate isomerase (EC 5.2.1.2), encoded by WP_085865713.1.
- H2O + 4 Fumarylacetoacetate => Acetoacetate + Fumarate + H+ in the cytosol. Fumarylacetoacetase (EC 3.7.1.2), encoded by WP_085865712.1.
- 2-Hydroxyhepta-2-4-dienedioate <=> 2-Oxohept-3-ene-1,7-dioate in the cytosol. 2-hydroxyhepta-2,4-diene-1,7-dioate isomerase, encoded by WP_085862514.1 or WP_085865266.1.
- H2O + 2-Oxohept-3-ene-1,7-dioate => 2,4-Dihydroxyhept-2-enedioate in the cytosol. 2-oxo-hept-3-ene-1,7-dioate hydratase (EC 4.2.1.-), encoded by WP_085862536.1.

Genes: WP_085864774.1, WP_085865712.1, WP_085865714.1, WP_085862514.1, WP_085865266.1, WP_085865713.1, WP_085862536.1